Phosphatidylcholine biosynthesis in Naematelia encephala

Class: Phospholipid metabolism. Proteins placed by automatic annotation (unreviewed entries).

Other members. Genes: BCR39DRAFT_463700 (A0A1Y2BEU2)
